One subsystem of EMBL GEMs Alicyclobacillus acidoterrestris ATCC 49025, a genome-scale metabolic model of Alicyclobacillus acidoterrestris ATCC 49025: 8 reactions and 2 genes.
The model file names no subsystems; reactions are grouped by the subsystem or pathway that their identifiers have in BiGG, VMH, KEGG or MetaCyc, so a group may be only a fragment of its pathway.

1. FMN dependent monooxygenase  ethanesulfonate
   O2 + Ethanesulfonate + Flavin mononucleotide reduced → Acetaldehyde + FMN + H+ + H2O + Sulfite  (cytosol)
   Genes: WP_021296684.1

2. Sulfite reductase  NADPH2, EC 1.8.1.2
   4 H+ + 3 Nicotinamide adenine dinucleotide phosphate - reduced + Sulfite → 3 H2O + Hydrogen sulfide + 3 Nicotinamide adenine dinucleotide phosphate  (cytosol)
   Genes: WP_021295938.1

3. FmnRD dependent monooxygenase  methanesulfonate
   Methanesulfonate + O2 + Flavin mononucleotide reduced → Formaldehyde + FMN + H+ + H2O + Sulfite  (cytosol)
   Genes: WP_021296684.1

4. FMN dependent monooxygenase  butanesulfonate
   O2 + Butanesulfonate + Flavin mononucleotide reduced → Butanal + FMN + H+ + H2O + Sulfite  (cytosol)
   Genes: WP_021296684.1

5. FMN dependent monooxygenase  hexanesulfonate
   O2 + Flavin mononucleotide reduced + Hexanesulfonate → FMN + H+ + H2O + Sulfite + Hexanal  (cytosol)
   Genes: WP_021296684.1

6. FMN dependent monooxygenase  taurine
   O2 + Taurine + Flavin mononucleotide reduced → FMN + H+ + H2O + Sulfite + Aminoacetaldehyde  (cytosol)
   Genes: WP_021296684.1

7. FMN dependent monooxygenase  sulfoacetate
   O2 + Flavin mononucleotide reduced + Sulfoacetate → FMN + Glyoxylate + H+ + H2O + Sulfite  (cytosol)
   Genes: WP_021296684.1

8. FMN dependent monooxygenase  isethionate
   O2 + Flavin mononucleotide reduced + Isethionate → FMN + Glycolaldehyde + H+ + H2O + Sulfite  (cytosol)
   Genes: WP_021296684.1

Genes: WP_021296684.1, WP_021295938.1

Subsystem: Phosphate and sulfur